Glycine cleavage in Tistrella mobilis KA081020-065

Genome GCF_000264455.2 (Alphaproteobacteria); 5 of 5 orthologous groups present.

- GcvP1, Glycine cleavage system protein P (pyridoxal-binding), N-terminal domain (COG0403; EC 1.4.4.2): TMO_RS14055 (WP_014746303.1, 454 aa)
  N(6)-[(R)-lipoyl]-L-lysyl-[glycine-cleavage complex H protein] + glycine + H(+) = N(6)-[(R)-S(8)-aminomethyldihydrolipoyl]-L-lysyl-[glycine-cleavage complex H protein] + CO2
- GcvP2, Glycine cleavage system protein P (pyridoxal-binding), C-terminal domain (COG1003; EC 1.4.4.2): TMO_RS14050 (WP_041606418.1, 501 aa)
  N(6)-[(R)-lipoyl]-L-lysyl-[glycine-cleavage complex H protein] + glycine + H(+) = N(6)-[(R)-S(8)-aminomethyldihydrolipoyl]-L-lysyl-[glycine-cleavage complex H protein] + CO2
- GcvT, Glycine cleavage system protein T (aminomethyltransferase) (COG0404; EC 2.1.2.10): TMO_RS14065 (WP_014746305.1, 379 aa), TMO_RS23460 (WP_014753302.1, 1000 aa)
  N(6)-[(R)-S(8)-aminomethyldihydrolipoyl]-L-lysyl-[protein] + (6S)-5,6,7,8-tetrahydrofolate = N(6)-[(R)-dihydrolipoyl]-L-lysyl-[protein] + (6R)-5,10-methylene-5,6,7,8-tetrahydrofolate + NH4(+)
- GcvH, Glycine cleavage system protein H (lipoate-binding) (COG0509): TMO_RS14060 (WP_014746304.1, 125 aa)
- Lpd, Dihydrolipoyl dehydrogenase (COG1249; EC 1.8.1.4): TMO_RS08615 (WP_041605769.1, 459 aa), TMO_RS11580 (WP_014745817.1, 449 aa), TMO_RS13710 (WP_014746234.1, 486 aa), TMO_RS15140 (WP_014746519.1, 470 aa), TMO_RS21750 (WP_014752954.1, 465 aa)
  N(6)-[(R)-dihydrolipoyl]-L-lysyl-[protein] + NAD(+) = N(6)-[(R)-lipoyl]-L-lysyl-[protein] + NADH + H(+)
